EMBL GEMs Streptomyces himastatinicus ATCC 53653: Glycerolipid metabolism
Organism: Streptomyces himastatinicus ATCC 53653
3 reactions and 7 genes.
The model file names no subsystems; reactions are grouped by the subsystem or pathway that their identifiers have in BiGG, VMH, KEGG or MetaCyc, so a group may be only a fragment of its pathway.

1. Alcohol dehydrogenase  glycerol  NADP, EC 1.1.1.72
   D-Glyceraldehyde + H+ + NADPH -> Glycerol + NADP+  (cytosol)
   Genes: WP_009720012.1 or WP_009720026.1

2. Dihydroxyacetone kinase, EC 2.7.1.29
   ATP + Dihydroxyacetone -> ADP + Dihydroxyacetone phosphate + H+  (cytosol)
   Genes: WP_009714205.1 or WP_009720701.1

3. D-Glyceraldehyde dehydrogenase, EC 1.2.1.3
   D-Glyceraldehyde + H2O + NAD+ -> (R)-Glycerate + 2 H+ + NADH  (cytosol)
   Genes: WP_009712460.1 or WP_009713562.1 or WP_009716853.1

Genes: WP_009720012.1, WP_009720026.1, WP_009714205.1, WP_009720701.1, WP_009712460.1, WP_009713562.1, WP_009716853.1